Organism: Selaginella moellendorffii
Source: MapMan bin assignment (PLAZA 5.0)

Genes assigned to this bin (2):
- SMO111G0148
- SMO351G0113

MapMan bin: External stimuli response > light > UV-A/blue light > phototropin-mediated photoperception > phototropin photoreceptor
Identifier: 26.1.2.2.1
Parent bin: External stimuli response > light > UV-A/blue light > phototropin-mediated photoperception
